EMBL GEMs Erwinia billingiae Eb661: Murein Recycling
Organism: Erwinia billingiae Eb661
34 reactions and 33 genes.
The model file names no subsystems; reactions are grouped by the subsystem or pathway that their identifiers have in BiGG, VMH, KEGG or MetaCyc, so a group may be only a fragment of its pathway.

1. Murein D,D-endopeptidase (murein3px4p) (periplasm)
   H2O + Two disacharide linked murein units, tripeptide crosslinked tetrapeptide (A2pm->D-ala) (middle of chain) → Two linked disacharide tetrapeptide and tripeptide murein units (uncrosslinked, middle of chain)  (periplasm)
   Genes: pbpG or mepA or dacB

2. Murein lytic transglycosylase (murein4p3p) (periplasm)
   Two linked disacharide tetrapeptide and tripeptide murein units (uncrosslinked, middle of chain) → N-Acetyl-D-glucosamine(anhydrous)N-Acetylmuramyl-tripeptide + N-Acetyl-D-glucosamine(anhydrous)N-Acetylmuramyl-tetrapeptide  (periplasm)
   Genes: mltD or mltF or mltB or mltA or sltY or WP_081461030.1

3. N-Acetyl-D-glucosamine(anhydrous)N-Acetylmuramyl-tripeptide amidase (periplasm)
   N-Acetyl-D-glucosamine(anhydrous)N-Acetylmuramyl-tripeptide + H2O → L-alanine-D-glutamate-meso-2,6-diaminoheptanedioate + N-Acetyl-D-glucosamine(anhydrous)N-Acetylmuramic acid  (periplasm)
   Genes: amiA or amiC or WP_041691872.1

4. Tripeptide (LalaDgluMdap) transport via ABC system (periplasm)
   ATP [cytosol] + H2O [cytosol] + L-alanine-D-glutamate-meso-2,6-diaminoheptanedioate [periplasm] → L-alanine-D-glutamate-meso-2,6-diaminoheptanedioate [cytosol] + ADP [cytosol] + H+ [cytosol] + Phosphate [cytosol]
   Genes: EBC_RS13245 and oppF and oppD and oppC and oppB

5. L-alanyl-gamma-D-glutamyl-meso-diaminopimelate hydrolase
   L-alanine-D-glutamate-meso-2,6-diaminoheptanedioate + H2O → Meso-2,6-Diaminoheptanedioate + L-alanine-D-glutamate  (cytosol)
   Genes: mpaA

6. L-alanyl-gamma-glutamate epimerase, EC 5.1.1.20
   L-alanine-D-glutamate ⇌ L-alanine-L-glutamate  (cytosol)
   Genes: ycjG

7. L-alanyl-gamma-L-glutamate peptidase, EC 3.4.13.18
   L-alanine-L-glutamate + H2O → L-Alanine + L-Glutamate  (cytosol)
   Genes: pepD

8. UDP-N-acetylmuramate:L-alanyl-gamma-D-glutamyl-meso-diaminopimelate ligase
   L-alanine-D-glutamate-meso-2,6-diaminoheptanedioate + ATP + UDP-N-acetylmuramate → ADP + H+ + Phosphate + UDP-N-acetylmuramoyl-L-alanyl-D-gamma-glutamyl-meso-2,6-diaminopimelate  (cytosol)
   Genes: mpl

9. GlcNAc-anhMurNAc transport in via proton symport (periplasm)
   N-Acetyl-D-glucosamine(anhydrous)N-Acetylmuramic acid [periplasm] + H+ [periplasm] → N-Acetyl-D-glucosamine(anhydrous)N-Acetylmuramic acid [cytosol] + H+ [cytosol]
   Genes: ampG

10. N-Acetyl-D-glucosamine(anhydrous)N-Acetylmuramyl beta -1,4-N-acetylglucosaminidase
   N-Acetyl-D-glucosamine(anhydrous)N-Acetylmuramic acid + H2O → N-Acetyl-D-glucosamine + 1,6-anhydrous-N-Acetylmuramate  (cytosol)
   Genes: WP_013201692.1

11. N-acetylglucosamine kinase, EC 2.7.1.59
   N-Acetyl-D-glucosamine + ATP → N-Acetyl-D-glucosamine 6-phosphate + ADP + H+  (cytosol)
   Genes: nagK

12. 1,6-anhydrous-N-Acetylmuramate kinase
   1,6-anhydrous-N-Acetylmuramate + ATP + H2O → N-acetylmuramate 6-phosphate + ADP + H+  (cytosol)
   Genes: anmK

13. GlcNAc-anhMurNAc tripeptide transport in via proton symport (periplasm)
   N-Acetyl-D-glucosamine(anhydrous)N-Acetylmuramyl-tripeptide [periplasm] + H+ [periplasm] → N-Acetyl-D-glucosamine(anhydrous)N-Acetylmuramyl-tripeptide [cytosol] + H+ [cytosol]
   Genes: ampG

14. N-Acetyl-D-glucosamine(anhydrous)N-Acetylmuramyl-tripeptide amidase
   N-Acetyl-D-glucosamine(anhydrous)N-Acetylmuramyl-tripeptide + H2O → L-alanine-D-glutamate-meso-2,6-diaminoheptanedioate + N-Acetyl-D-glucosamine(anhydrous)N-Acetylmuramic acid  (cytosol)
   Genes: ampD or WP_041692252.1

15. N-Acetyl-D-glucosamine(anhydrous)N-Acetylmuramyl-tripeptide beta -1,4-N-acetylglucosaminidase
   N-Acetyl-D-glucosamine(anhydrous)N-Acetylmuramyl-tripeptide + H2O → N-Acetyl-D-glucosamine + 1,6-anhydrous-N-Acetylmuramyl-tripeptide  (cytosol)
   Genes: WP_013201692.1

16. Anhydrous-N-Acetylmuramyl-tripeptide amidase
   1,6-anhydrous-N-Acetylmuramyl-tripeptide + H2O → L-alanine-D-glutamate-meso-2,6-diaminoheptanedioate + 1,6-anhydrous-N-Acetylmuramate  (cytosol)
   Genes: ampD or WP_041692252.1

17. N-Acetyl-D-glucosamine(anhydrous)N-Acetylmuramyl-tetrapeptide amidase (periplasm)
   N-Acetyl-D-glucosamine(anhydrous)N-Acetylmuramyl-tetrapeptide + H2O → L-alanine-D-glutamate-meso-2,6-diaminoheptanedioate-D-alanine + N-Acetyl-D-glucosamine(anhydrous)N-Acetylmuramic acid  (periplasm)
   Genes: amiA or amiC or WP_041691872.1

18. Tetrapeptide (LalaDgluMdapDala) transport via ABC system (periplasm)
   ATP [cytosol] + H2O [cytosol] + L-alanine-D-glutamate-meso-2,6-diaminoheptanedioate-D-alanine [periplasm] → L-alanine-D-glutamate-meso-2,6-diaminoheptanedioate-D-alanine [cytosol] + ADP [cytosol] + H+ [cytosol] + Phosphate [cytosol]
   Genes: oppF and oppD and oppC and oppB and oppA

19. Tetrapeptide L,D-carboxypeptidase
   L-alanine-D-glutamate-meso-2,6-diaminoheptanedioate-D-alanine + H2O → L-alanine-D-glutamate-meso-2,6-diaminoheptanedioate + D-Alanine  (cytosol)
   Genes: ldcA

20. UDP-N-acetylmuramate:L-alanyl-gamma-D-glutamyl-meso-diaminopimelate-D-alanine ligase
   L-alanine-D-glutamate-meso-2,6-diaminoheptanedioate-D-alanine + ATP + UDP-N-acetylmuramate → ADP + H+ + Phosphate + UDP-N-acetylmuramoyl-L-alanyl-D-gamma-glutamyl-meso-2,6-diaminopimelate-D-alanine  (cytosol)
   Genes: mpl

21. UDP-N-acetylmuramoyl-L-alanyl-D-gamma-glutamyl-meso-2,6-diaminopimelate-D-alanine L,D-carboxypeptidase
   H2O + UDP-N-acetylmuramoyl-L-alanyl-D-gamma-glutamyl-meso-2,6-diaminopimelate-D-alanine → D-Alanine + UDP-N-acetylmuramoyl-L-alanyl-D-gamma-glutamyl-meso-2,6-diaminopimelate  (cytosol)
   Genes: ldcA

22. GlcNAc-anhMurNAc tetrapeptide transport in via proton symport (periplasm)
   N-Acetyl-D-glucosamine(anhydrous)N-Acetylmuramyl-tetrapeptide [periplasm] + H+ [periplasm] → N-Acetyl-D-glucosamine(anhydrous)N-Acetylmuramyl-tetrapeptide [cytosol] + H+ [cytosol]
   Genes: ampG

23. N-Acetyl-D-glucosamine(anhydrous)N-Acetylmuramyl-tetrapeptide amidase
   N-Acetyl-D-glucosamine(anhydrous)N-Acetylmuramyl-tetrapeptide + H2O → L-alanine-D-glutamate-meso-2,6-diaminoheptanedioate-D-alanine + N-Acetyl-D-glucosamine(anhydrous)N-Acetylmuramic acid  (cytosol)
   Genes: ampD or WP_041692252.1

24. N-Acetyl-D-glucosamine(anhydrous)N-Acetylmuramyl-tetrapeptide L,D-carboxypeptidase
   N-Acetyl-D-glucosamine(anhydrous)N-Acetylmuramyl-tetrapeptide + H2O → D-Alanine + N-Acetyl-D-glucosamine(anhydrous)N-Acetylmuramyl-tripeptide  (cytosol)
   Genes: ldcA

25. N-Acetyl-D-glucosamine(anhydrous)N-Acetylmuramyl-tetrapeptide beta -1,4-N-acetylglucosaminidase
   N-Acetyl-D-glucosamine(anhydrous)N-Acetylmuramyl-tetrapeptide + H2O → N-Acetyl-D-glucosamine + 1,6-anhydrous-N-Acetylmuramyl-tetrapeptide  (cytosol)
   Genes: WP_013201692.1

26. Anhydrous-N-Acetylmuramyl-tetrapeptide amidase
   1,6-anhydrous-N-Acetylmuramyl-tetrapeptide + H2O → L-alanine-D-glutamate-meso-2,6-diaminoheptanedioate-D-alanine + 1,6-anhydrous-N-Acetylmuramate  (cytosol)
   Genes: ampD or WP_041692252.1

27. Anhydrous-N-Acetylmuramyl-tetrapeptide L,D-carboxypeptidase
   1,6-anhydrous-N-Acetylmuramyl-tetrapeptide + H2O → D-Alanine + 1,6-anhydrous-N-Acetylmuramyl-tripeptide  (cytosol)
   Genes: ldcA

28. Murein D,D-endopeptidase (murein5px4p) (periplasm)
   H2O + Two disacharide linked murein units, pentapeptide crosslinked tetrapeptide (A2pm->D-ala) (middle of chain) → Two linked disacharide pentapeptide and tetrapeptide murein units (uncrosslinked, middle of chain)  (periplasm)
   Genes: pbpG or mepA or dacB

29. Murein D,D-endopeptidase (murein4px4px4p) (periplasm)
   H2O + Three disacharide linked murein units (tetrapeptide crosslinked tetrapeptide (A2pm->D-ala) & tetrapeptide corsslinked tetrapeptide (A2pm->D-ala)) (middle of chain) → Three disacharide linked murein units (tetrapeptide crosslinked tetrapeptide (A2pm->D-ala), one uncrosslinked tetrapaptide) (middle of chain)  (periplasm)
   Genes: pbpG or mepA or dacB

30. Murein lytic transglycosylase (murein4px4p4p) (periplasm)
   Three disacharide linked murein units (tetrapeptide crosslinked tetrapeptide (A2pm->D-ala), one uncrosslinked tetrapaptide) (middle of chain) → N-Acetyl-D-glucosamine(anhydrous)N-Acetylmuramyl-tetrapeptide + Two disacharide linked murein units, tetrapeptide corsslinked tetrapeptide (A2pm->D-ala) (middle of chain)  (periplasm)
   Genes: mltD or mltF or mltB or mltA or sltY or WP_081461030.1

31. Murein D,D-endopeptidase (murein4px4p) (periplasm)
   H2O + Two disacharide linked murein units, tetrapeptide corsslinked tetrapeptide (A2pm->D-ala) (middle of chain) → Two linked disacharide tetrapeptide murein units (uncrosslinked, middle of chain)  (periplasm)
   Genes: pbpG or mepA or dacB

32. Murein lytic transglycosylase (murein4p4p) (periplasm)
   Two linked disacharide tetrapeptide murein units (uncrosslinked, middle of chain) → 2 N-Acetyl-D-glucosamine(anhydrous)N-Acetylmuramyl-tetrapeptide  (periplasm)
   Genes: mltD or mltF or mltB or mltA or sltY or WP_081461030.1

33. Murein L,D-endopeptidase (murein5px3p) (periplasm)
   H2O + Two disacharide linked murein units, pentapeptide corsslinked tripeptide (A2pm->A2pm) (middle of chain) → Two linked disacharide pentapeptide and tripeptide murein units (uncrosslinked, middle of chain)  (periplasm)
   Genes: envC or sppA or mepM or bepA

34. Murein lytic transglycosylase (murein3p3p) (periplasm)
   Two linked disacharide tripeptide murein units (uncrosslinked, middle of chain) → 2 N-Acetyl-D-glucosamine(anhydrous)N-Acetylmuramyl-tripeptide  (periplasm)
   Genes: mltD or mltF or mltB or mltA or sltY or WP_081461030.1

Genes: EBC_RS13245, oppF, oppD, oppC, oppB, ldcA, oppA, nagK, ampD, WP_041692252.1, amiA, amiC, WP_041691872.1, WP_013201692.1, ampG, ycjG, anmK, mpaA, pepD, pbpG, mepA, dacB, envC, sppA, mepM, bepA, mltD, mltF, mltB, mltA, sltY, WP_081461030.1, mpl